DUMP biosynthesis in Neomicrococcus lactis

Class: Pyrimidine metabolism. Proteins placed by automatic annotation (unreviewed entries).

Sub-pathway: dUMP from dCTP
Step 1 of 1: dCTP deaminase (dUMP-forming) (EC 3.5.4.30). Genes: dcd (BKA12_002337, A0A7W9DCU6)
  dCTP + 2 H2O = dUMP + NH4(+) + diphosphate [RHEA:19205]

Sub-pathway: dUMP from dCTP (dUTP route)
Step 2 of 2: dUTP diphosphatase (EC 3.6.1.23). Genes: dut (BKA12_000403, A0A7W8Y9A3)
  dUTP + H2O = dUMP + diphosphate + H(+) [RHEA:10248]
